L-proline biosynthesis in Vitis vinifera

Class: Amino-acid biosynthesis. Proteins placed by automatic annotation (unreviewed entries).

Sub-pathway: L-glutamate 5-semialdehyde from L-glutamate
Step 2 of 2: glutamate-5-semialdehyde dehydrogenase (EC 1.2.1.41); glutamate 5-kinase (EC 2.7.2.11). Genes: VIT_08s0007g01060 (D7THH7), VIT_13s0019g02360 (F6HNT7), p5cs (Q9XGC4)
  L-glutamate 5-semialdehyde + phosphate + NADP(+) = L-glutamyl 5-phosphate + NADPH + H(+) [RHEA:19541]
  L-glutamate + ATP = L-glutamyl 5-phosphate + ADP [RHEA:14877]

Sub-pathway: L-glutamate 5-semialdehyde from L-ornithine
Step 1 of 1: ornithine aminotransferase (EC 2.6.1.13). Genes: VIT_10s0003g03870 (D7TKA5), Q9FVJ2
  a 2-oxocarboxylate + L-ornithine = L-glutamate 5-semialdehyde + an L-alpha-amino acid [RHEA:13877]

Sub-pathway: L-proline from L-glutamate 5-semialdehyde
Step 1 of 1: pyrroline-5-carboxylate reductase (EC 1.5.1.2). Genes: VIT_08s0007g05600 (D7TIL1)
  L-proline + NADP(+) = (S)-1-pyrroline-5-carboxylate + NADPH + 2 H(+) [RHEA:14109]
  L-proline + NAD(+) = (S)-1-pyrroline-5-carboxylate + NADH + 2 H(+) [RHEA:14105]
